Betalain biosynthesis - Theobroma cacao (cacao)
KEGG pathway tcc00965
Organism: Theobroma cacao (cacao) (Eukaryotes > Plants > Eudicots > Mallow family)
Derived from the reference map by orthology, which does not show that the pathway is active here.
Class: Metabolism > Biosynthesis of other secondary metabolites

Betalains are water-soluble nitrogen-containing pigments that are present in plants belonging to the order Caryophyllales (such as cactus and amaranth families) and in higher fungi. They contain betalamic acid as the chromophore and are classified into two types: betacyanins and betaxanthins. Betacyanins contain a cyclo-DOPA residue and exhibit red/violet coloration, while betaxanthins contain different amino acids or amino side chains and exhibit a yellow/orange coloration. The condensation of betalamic acid with amino acids (including cyclo-DOPA or amines) in plants is a spontaneous reaction, not an enzyme-catalyzed reaction.

[Reactions]
  3,4-Dihydroxy-L-phenylalanine => 4,5-seco-Dopa. 3,4-Dihydroxy-L-phenylalanine + Oxygen <=> 4,5-seco-Dopa (R08836, EC 1.13.11.-). Catalysed by 4,5-DOPA dioxygenase extradiol: LIGB (18612007).
  3,4-Dihydroxy-L-phenylalanine => Dopamine. 3,4-Dihydroxy-L-phenylalanine <=> Dopamine + CO2 (R02080, EC 4.1.1.28). Catalysed by aromatic-L-amino-acid/L-tryptophan decarboxylase: 18599967, 18599968, 18607061, 18607063, 18608593, AAS (18613049).

[Compounds on the reference map, across all species]
L-Tyrosine; 3,4-Dihydroxy-L-phenylalanine; Dopamine; 3-Methoxytyramine; 2-Carboxy-2,3-dihydro-5,6-dihydroxyindole; Amaranthin; Betalamic acid; Betanidin; Betanin; Celosianin II; Dopaxanthin; Gomphrenin-I; Lampranthin II; Miraxanthin-V; Portulacaxanthin II; cyclo-Dopa 5-O-glucoside; cyclo-Dopa-glucuronylglucoside; Dopaxanthin quinone; 3-Methoxytyramine-betaxanthin; Dopamine quinone; 2-Descarboxy-cyclo-dopa; 2-Descarboxy-betanidin; 4,5-seco-Dopa

[Related pathways]
  Phenylalanine, tyrosine and tryptophan biosynthesis
